Organism: Alkalihalobacillus alcalophilus ATCC 27647 = CGMCC 1.3604. Proteins placed by automatic annotation (unreviewed entries).

Sub-pathway: spermidine from putrescine
Step 1 of 1: spermidine synthase (EC 2.5.1.16). Genes: speE (BALCAV_0218715, A0A094WE62)
  S-adenosyl 3-(methylsulfanyl)propylamine + putrescine = S-methyl-5'-thioadenosine + spermidine + H(+) [RHEA:12721]

Pathway: spermidine biosynthesis (amine and polyamine biosynthesis) in Alkalihalobacillus alcalophilus ATCC 27647 = CGMCC 1.3604.
